CDP-diacylglycerol biosynthesis in Desulfotomaculum copahuensis

Class: Phospholipid metabolism. Proteins placed by automatic annotation (unreviewed entries).

Sub-pathway: CDP-diacylglycerol from sn-glycerol 3-phosphate
Step 3 of 3: phosphatidate cytidylyltransferase (EC 2.7.7.41). Genes: A6M21_05115 (A0A1B7LHX3)
  a 1,2-diacyl-sn-glycero-3-phosphate + CTP + H(+) = a CDP-1,2-diacyl-sn-glycerol + diphosphate [RHEA:16229]
